Pathway: Purine metabolism - Streptomyces albidoflavus
KEGG pathway salb00230
Organism: Streptomyces albidoflavus (Prokaryotes > Bacteria > Actinomycetota > Streptomyces)
Derived from the reference map by orthology, which does not show that the pathway is active here.
Class: Metabolism > Nucleotide metabolism

## De novo purine biosynthesis, PRPP + glutamine => IMP (module M00048, complete in this genome)
1) 5-Phospho-alpha-D-ribose 1-diphosphate + L-Glutamine => 5-Phosphoribosylamine. 5-Phosphoribosylamine + Diphosphate + L-Glutamate <=> L-Glutamine + 5-Phospho-alpha-D-ribose 1-diphosphate + H2O (R01072, EC 2.4.2.14). Catalysed by amidophosphoribosyltransferase: XNR_2842.
2) 5-Phosphoribosylamine => 5'-Phosphoribosylglycinamide. ATP + 5-Phosphoribosylamine + Glycine <=> ADP + Orthophosphate + 5'-Phosphoribosylglycinamide (R04144, EC 6.3.4.13). Catalysed by phosphoribosylamine---glycine ligase: XNR_2857.
3) 5'-Phosphoribosylglycinamide => 5'-Phosphoribosyl-N-formylglycinamide. 10-Formyltetrahydrofolate + 5'-Phosphoribosylglycinamide <=> Tetrahydrofolate + 5'-Phosphoribosyl-N-formylglycinamide (R04325, EC 2.1.2.2). Catalysed by phosphoribosylglycinamide formyltransferase 1: XNR_3869.
4) 5'-Phosphoribosyl-N-formylglycinamide => 2-(Formamido)-N1-(5'-phosphoribosyl)acetamidine. ATP + 5'-Phosphoribosyl-N-formylglycinamide + L-Glutamine + H2O <=> ADP + Orthophosphate + 2-(Formamido)-N1-(5'-phosphoribosyl)acetamidine + L-Glutamate (R04463, EC 6.3.5.3). Catalysed by phosphoribosylformylglycinamidine synthase subunit PurS: XNR_2846; phosphoribosylformylglycinamidine synthase subunit PurQ / glutaminase: XNR_2845; phosphoribosylformylglycinamidine synthase subunit PurL: XNR_2844.
5) 2-(Formamido)-N1-(5'-phosphoribosyl)acetamidine => Aminoimidazole ribotide. ATP + 2-(Formamido)-N1-(5'-phosphoribosyl)acetamidine <=> ADP + Orthophosphate + Aminoimidazole ribotide (R04208, EC 6.3.3.1). Catalysed by phosphoribosylformylglycinamidine cyclo-ligase: XNR_2841.
6) Aminoimidazole ribotide => 5-Carboxyamino-1-(5-phospho-D-ribosyl)imidazole. ATP + Aminoimidazole ribotide + HCO3- <=> ADP + Orthophosphate + 5-Carboxyamino-1-(5-phospho-D-ribosyl)imidazole (R07404, EC 6.3.4.18). Catalysed by 5-(carboxyamino)imidazole ribonucleotide synthase: XNR_1960.
7) 5-Carboxyamino-1-(5-phospho-D-ribosyl)imidazole <=> 1-(5-Phospho-D-ribosyl)-5-amino-4-imidazolecarboxylate (R07405, EC 5.4.99.18). Catalysed by 5-(carboxyamino)imidazole ribonucleotide mutase: XNR_1959.
8) 1-(5-Phospho-D-ribosyl)-5-amino-4-imidazolecarboxylate <=> 1-(5'-Phosphoribosyl)-5-amino-4-(N-succinocarboxamide)-imidazole. ATP + 1-(5-Phospho-D-ribosyl)-5-amino-4-imidazolecarboxylate + L-Aspartate <=> ADP + Orthophosphate + 1-(5'-Phosphoribosyl)-5-amino-4-(N-succinocarboxamide)-imidazole (R04591, EC 6.3.2.6). Catalysed by phosphoribosylaminoimidazole-succinocarboxamide synthase: XNR_2854.
9) 1-(5'-Phosphoribosyl)-5-amino-4-(N-succinocarboxamide)-imidazole <=> 1-(5'-Phosphoribosyl)-5-amino-4-imidazolecarboxamide. 1-(5'-Phosphoribosyl)-5-amino-4-(N-succinocarboxamide)-imidazole <=> Fumarate + 1-(5'-Phosphoribosyl)-5-amino-4-imidazolecarboxamide (R04559, EC 4.3.2.2). Catalysed by adenylosuccinate lyase: XNR_5550.
10) 1-(5'-Phosphoribosyl)-5-amino-4-imidazolecarboxamide => 1-(5'-Phosphoribosyl)-5-formamido-4-imidazolecarboxamide. 10-Formyltetrahydrofolate + 1-(5'-Phosphoribosyl)-5-amino-4-imidazolecarboxamide <=> Tetrahydrofolate + 1-(5'-Phosphoribosyl)-5-formamido-4-imidazolecarboxamide (R04560, EC 2.1.2.3). Catalysed by phosphoribosylaminoimidazolecarboxamide formyltransferase / IMP cyclohydrolase: XNR_3870.
11) 1-(5'-Phosphoribosyl)-5-formamido-4-imidazolecarboxamide <=> IMP. IMP + H2O <=> 1-(5'-Phosphoribosyl)-5-formamido-4-imidazolecarboxamide (R01127, EC 3.5.4.10). Catalysed by phosphoribosylaminoimidazolecarboxamide formyltransferase / IMP cyclohydrolase: XNR_3870.

## Purine degradation, xanthine => urea (module M00546, complete in this genome)
1) Xanthine => Urate. Xanthine + NAD+ + H2O <=> Urate + NADH + H+ (R02103, EC 1.17.1.4). Catalysed by xanthine dehydrogenase YagR molybdenum-binding subunit: XNR_0569; xanthine dehydrogenase YagS FAD-binding subunit: XNR_0570; xanthine dehydrogenase YagT iron-sulfur-binding subunit: XNR_0571.
2) Urate => 5-Hydroxyisourate. Urate + Oxygen + H2O <=> 5-Hydroxyisourate + Hydrogen peroxide (R02106, EC 1.7.3.3). Catalysed by urate oxidase: XNR_0633.
3) 5-Hydroxyisourate => 5-Hydroxy-2-oxo-4-ureido-2,5-dihydro-1H-imidazole-5-carboxylate. 5-Hydroxyisourate + H2O <=> 5-Hydroxy-2-oxo-4-ureido-2,5-dihydro-1H-imidazole-5-carboxylate (R06601, EC 3.5.2.17). Catalysed by 5-hydroxyisourate hydrolase: XNR_0634.
4) 5-Hydroxy-2-oxo-4-ureido-2,5-dihydro-1H-imidazole-5-carboxylate => (S)-Allantoin. 5-Hydroxy-2-oxo-4-ureido-2,5-dihydro-1H-imidazole-5-carboxylate <=> (S)-Allantoin + CO2 (R06604, EC 4.1.1.97). Catalysed by 2-oxo-4-hydroxy-4-carboxy-5-ureidoimidazoline decarboxylase: XNR_0635, XNR_3937.
5) (S)-Allantoin <=> Allantoate. (S)-Allantoin + H2O <=> Allantoate (R02425, EC 3.5.2.5). Catalysed by allantoinase: XNR_0565.
6) Allantoate <=> Urea. Allantoate + H2O <=> (S)-Ureidoglycolate + Urea (R02422, EC 3.5.3.4). Catalysed by allantoicase: XNR_4302.

## Adenine ribonucleotide degradation, AMP => Urate (module M00958, complete in this genome)
1) AMP => IMP. Reaction R00181. No gene is listed for this step.
2) IMP => Inosine. IMP + H2O <=> Inosine + Orthophosphate (R01126, EC 3.1.3.5). Catalysed by 5'-nucleotidase: XNR_3310; 5'-nucleotidase: XNR_1749.
3) From the substrate of step 1: AMP => Adenosine. AMP + H2O <=> Adenosine + Orthophosphate (R00183, EC 3.1.3.5). Catalysed by 5'-nucleotidase: XNR_3310; 5'-nucleotidase: XNR_1749.
4) Adenosine => Inosine. Adenosine + H2O <=> Inosine + Ammonia (R01560, EC 3.5.4.4). Catalysed by adenosine deaminase: XNR_3702, XNR_3991; purine-nucleoside/S-methyl-5'-thioadenosine phosphorylase / adenosine deaminase: XNR_4798.
5) Inosine <=> Hypoxanthine. Inosine + Orthophosphate <=> Hypoxanthine + alpha-D-Ribose 1-phosphate (R01863, EC 2.4.2.1). Catalysed by purine-nucleoside phosphorylase: XNR_4012; purine-nucleoside/S-methyl-5'-thioadenosine phosphorylase / adenosine deaminase: XNR_4798.
6) Hypoxanthine => Xanthine. Hypoxanthine + NAD+ + H2O <=> Xanthine + NADH + H+ (R01768, EC 1.17.1.4). Catalysed by xanthine dehydrogenase YagR molybdenum-binding subunit: XNR_0569; xanthine dehydrogenase YagS FAD-binding subunit: XNR_0570; xanthine dehydrogenase YagT iron-sulfur-binding subunit: XNR_0571.
7) Xanthine => Urate. Reaction R02103 (XNR_0569, XNR_0570, XNR_0571), as in step 1 of module M00546.

## Guanine ribonucleotide biosynthesis, IMP => GDP,GTP (module M00050, complete in this genome)
1) IMP => Xanthosine 5'-phosphate. IMP + NAD+ + H2O <=> Xanthosine 5'-phosphate + NADH + H+ (R01130, EC 1.1.1.205). Catalysed by IMP dehydrogenase: XNR_3806, XNR_3807.
2) Xanthosine 5'-phosphate => GMP. ATP + Xanthosine 5'-phosphate + Ammonia <=> AMP + Diphosphate + GMP (R01230, EC 6.3.5.2). Catalysed by GMP synthase (glutamine-hydrolysing): XNR_3821, XNR_2627. Alternatively: ATP + Xanthosine 5'-phosphate + L-Glutamine + H2O <=> AMP + Diphosphate + GMP + L-Glutamate (R01231, EC 6.3.5.2). Catalysed by GMP synthase (glutamine-hydrolysing): XNR_3821, XNR_2627.
3) GMP <=> GDP. ATP + GMP <=> ADP + GDP (R00332, EC 2.7.4.8). Catalysed by guanylate kinase: XNR_5372.
4) GDP <=> GTP. ATP + GDP <=> ADP + GTP (R00330, EC 2.7.4.6). Catalysed by nucleoside-diphosphate kinase: XNR_4333.

## Adenine ribonucleotide biosynthesis, IMP => ADP,ATP (module M00049, complete in this genome)
1) IMP => N6-(1,2-Dicarboxyethyl)-AMP. GTP + IMP + L-Aspartate <=> GDP + Orthophosphate + N6-(1,2-Dicarboxyethyl)-AMP (R01135, EC 6.3.4.4). Catalysed by adenylosuccinate synthase: XNR_3210.
2) N6-(1,2-Dicarboxyethyl)-AMP => AMP. N6-(1,2-Dicarboxyethyl)-AMP <=> Fumarate + AMP (R01083, EC 4.3.2.2). Catalysed by adenylosuccinate lyase: XNR_5550.
3) AMP <=> ADP. ATP + AMP <=> 2 ADP (R00127, EC 2.7.4.3). Catalysed by adenylate kinase: XNR_3750.
4) ADP <=> ATP. ATP + NDP <=> ADP + Nucleoside triphosphate (R00331, EC 2.7.4.6). Catalysed by nucleoside-diphosphate kinase: XNR_4333.

## Deoxyribonucleotide biosynthesis, ADP/GDP/CDP/UDP => dATP/dGTP/dCTP/dUTP (module M00053, complete in this genome)
1) ADP => dADP. dADP + Thioredoxin disulfide + H2O <=> Thioredoxin + ADP (R02017, EC 1.17.4.1). Catalysed by ribonucleoside-diphosphate reductase alpha chain: XNR_1059, XNR_1577; ribonucleoside-diphosphate reductase beta chain: XNR_1578.
2) dADP <=> dATP. ATP + dADP <=> ADP + dATP (R01137, EC 2.7.4.6). Catalysed by nucleoside-diphosphate kinase: XNR_4333.
3) New starting compound: GDP => dGDP. dGDP + Thioredoxin disulfide + H2O <=> GDP + Thioredoxin (R02019, EC 1.17.4.1). Catalysed by ribonucleoside-diphosphate reductase alpha chain: XNR_1059, XNR_1577; ribonucleoside-diphosphate reductase beta chain: XNR_1578.
4) dGDP <=> dGTP. ATP + dGDP <=> ADP + dGTP (R01857, EC 2.7.4.6). Catalysed by nucleoside-diphosphate kinase: XNR_4333.
5) New starting compound: CDP => dCDP. dCDP + Thioredoxin disulfide + H2O <=> Thioredoxin + CDP (R02024, EC 1.17.4.1). Catalysed by ribonucleoside-diphosphate reductase alpha chain: XNR_1059, XNR_1577; ribonucleoside-diphosphate reductase beta chain: XNR_1578.
6) dCDP => dCTP. ATP + dCDP <=> ADP + dCTP (R02326, EC 2.7.4.6). Catalysed by nucleoside-diphosphate kinase: XNR_4333.
7) New starting compound: UDP => dUDP. dUDP + Thioredoxin disulfide + H2O <=> Thioredoxin + UDP (R02018, EC 1.17.4.1). Catalysed by ribonucleoside-diphosphate reductase alpha chain: XNR_1059, XNR_1577; ribonucleoside-diphosphate reductase beta chain: XNR_1578.
8) dUDP => dUTP. ATP + dUDP <=> ADP + dUTP (R02331, EC 2.7.4.6). Catalysed by nucleoside-diphosphate kinase: XNR_4333.

## Guanine ribonucleotide degradation, GMP => Urate (module M00959, complete in this genome)
1) GMP => Guanosine. GMP + H2O <=> Guanosine + Orthophosphate (R01227, EC 3.1.3.5). Catalysed by 5'-nucleotidase: XNR_3310; 5'-nucleotidase: XNR_1749.
2) Guanosine <=> Guanine. Guanosine + Orthophosphate <=> Guanine + alpha-D-Ribose 1-phosphate (R02147, EC 2.4.2.1). Catalysed by purine-nucleoside phosphorylase: XNR_4012; purine-nucleoside/S-methyl-5'-thioadenosine phosphorylase / adenosine deaminase: XNR_4798.
3) Guanine => Xanthine. Guanine + H2O <=> Xanthine + Ammonia (R01676, EC 3.5.4.3). Catalysed by guanine deaminase: XNR_5744.
4) Xanthine => Urate. Reaction R02103 (XNR_0569, XNR_0570, XNR_0571), as in step 1 of module M00546.

## Further reactions
- D-Ribose 5-phosphate => 5-Phospho-alpha-D-ribose 1-diphosphate. ATP + D-Ribose 5-phosphate <=> AMP + 5-Phospho-alpha-D-ribose 1-diphosphate (R01049, EC 2.7.6.1). Catalysed by ribose-phosphate pyrophosphokinase: XNR_2061.
- 1-(5'-Phosphoribosyl)-5-amino-4-imidazolecarboxamide <=> 5-Amino-4-imidazolecarboxyamide. 1-(5'-Phosphoribosyl)-5-amino-4-imidazolecarboxamide + Diphosphate <=> 5-Amino-4-imidazolecarboxyamide + 5-Phospho-alpha-D-ribose 1-diphosphate (R04378, EC 2.4.2.7). Catalysed by adenine phosphoribosyltransferase: XNR_5339.
- Adenine => Hypoxanthine. Adenine + H2O <=> Hypoxanthine + Ammonia (R01244, EC 3.5.4.2). Catalysed by adenine deaminase: XNR_4393.
- Hypoxanthine => IMP. IMP + Diphosphate <=> Hypoxanthine + 5-Phospho-alpha-D-ribose 1-diphosphate (R01132, EC 2.4.2.8). Catalysed by hypoxanthine phosphoribosyltransferase: XNR_3429.
- Adenine <=> Deoxyadenosine. Deoxyadenosine + Orthophosphate <=> Adenine + 2-Deoxy-D-ribose 1-phosphate (R02557, EC 2.4.2.1). Catalysed by purine-nucleoside phosphorylase: XNR_4012.
- dAMP <=> dADP. ATP + dAMP <=> ADP + dADP (R01547, EC 2.7.4.3). Catalysed by adenylate kinase: XNR_3750.
- dAMP <=> Deoxyadenosine. dAMP + H2O <=> Deoxyadenosine + Orthophosphate (R02088, EC 3.1.3.5). Catalysed by 5'-nucleotidase: XNR_3310; 5'-nucleotidase: XNR_1749.
- Deoxyadenosine => Deoxyinosine. Deoxyadenosine + H2O <=> Deoxyinosine + Ammonia (R02556, EC 3.5.4.4). Catalysed by adenosine deaminase: XNR_3702, XNR_3991.
- Deoxyinosine <=> Hypoxanthine. Deoxyinosine + Orthophosphate <=> Hypoxanthine + 2-Deoxy-D-ribose 1-phosphate (R02748, EC 2.4.2.1). Catalysed by purine-nucleoside phosphorylase: XNR_4012.
- AMP <=> Adenine. AMP + Diphosphate <=> Adenine + 5-Phospho-alpha-D-ribose 1-diphosphate (R00190, EC 2.4.2.7). Catalysed by adenine phosphoribosyltransferase: XNR_5339.
- Adenosine <=> AMP. ATP + Adenosine <=> ADP + AMP (R00185, EC 2.7.1.20). Catalysed by adenosine kinase: XNR_4722.
- Adenosine <=> Adenine. Adenosine + Orthophosphate <=> Adenine + alpha-D-Ribose 1-phosphate (R01561, EC 2.4.2.1). Catalysed by purine-nucleoside phosphorylase: XNR_4012; purine-nucleoside/S-methyl-5'-thioadenosine phosphorylase / adenosine deaminase: XNR_4798.
- Xanthine => Xanthosine 5'-phosphate. Xanthosine 5'-phosphate + Diphosphate <=> Xanthine + 5-Phospho-alpha-D-ribose 1-diphosphate (R02142, EC 2.4.2.8). Catalysed by hypoxanthine phosphoribosyltransferase: XNR_3429.
- Xanthosine 5'-phosphate => Xanthosine. Xanthosine 5'-phosphate + H2O <=> Xanthosine + Orthophosphate (R02719, EC 3.1.3.5). Catalysed by 5'-nucleotidase: XNR_3310; 5'-nucleotidase: XNR_1749.
- Xanthosine <=> Xanthine. Xanthosine + Orthophosphate <=> Xanthine + alpha-D-Ribose 1-phosphate (R02297, EC 2.4.2.1). Catalysed by purine-nucleoside phosphorylase: XNR_4012.
- Urea => HCO3- + Ammonia. Urea + 2 H2O <=> HCO3- + 2 Ammonia (R13420, EC 3.5.1.5). Catalysed by urease subunit alpha: XNR_1302, XNR_4457, XNR_5570; urease subunit beta: XNR_4458, XNR_5569; urease subunit gamma: XNR_4459, XNR_5568; urease subunit gamma/beta: XNR_1303.
- ADP => P1,P4-Bis(5'-adenosyl)tetraphosphate. ADP + ATP <=> Orthophosphate + P1,P4-Bis(5'-adenosyl)tetraphosphate (R00126, EC 2.7.7.53). Catalysed by ATP adenylyltransferase: XNR_5324.
- ATP => 3',5'-Cyclic AMP. ATP <=> 3',5'-Cyclic AMP + Diphosphate (R00089, EC 4.6.1.1). Catalysed by adenylate cyclase: XNR_2598, XNR_4026; adenylate cyclase, class 2: XNR_2599.
- 3',5'-Cyclic AMP => AMP. 3',5'-Cyclic AMP + H2O <=> AMP (R00191, EC 3.1.4.53). Catalysed by 3',5'-cyclic-AMP phosphodiesterase: XNR_0041.
- GMP => IMP. IMP + Ammonia + NADP+ <=> GMP + NADPH + H+ (R01134, EC 1.7.1.7). Catalysed by GMP reductase: XNR_5393.
- Guanine => GMP. GMP + Diphosphate <=> Guanine + 5-Phospho-alpha-D-ribose 1-diphosphate (R01229, EC 2.4.2.8). Catalysed by hypoxanthine phosphoribosyltransferase: XNR_3429.
- dGTP => dGMP. dGTP + H2O <=> dGMP + Diphosphate (R01855, EC 3.6.1.-). Catalysed by XTP/dITP diphosphohydrolase: XNR_1777.
- dGMP <=> Deoxyguanosine. dGMP + H2O <=> Deoxyguanosine + Orthophosphate (R01968, EC 3.1.3.5). Catalysed by 5'-nucleotidase: XNR_3310; 5'-nucleotidase: XNR_1749.
- dGMP <=> dGDP. ATP + dGMP <=> ADP + dGDP (R02090, EC 2.7.4.8). Catalysed by guanylate kinase: XNR_5372.
- N6-Succino-2-amino-2'-deoxyadenylate => dZMP. N6-Succino-2-amino-2'-deoxyadenylate <=> dZMP + Fumarate (R12851, EC 4.3.2.2). Catalysed by adenylosuccinate lyase: XNR_5550.
- dZMP => dZDP. dZMP + ATP <=> dZDP + ADP (R12852, EC 2.7.4.8). Catalysed by guanylate kinase: XNR_5372.
- dZDP => dZTP. dZDP + ATP <=> dZTP + ADP (R12853, EC 2.7.4.6). Catalysed by nucleoside-diphosphate kinase: XNR_4333.
- Deoxyguanosine <=> Guanine. Deoxyguanosine + Orthophosphate <=> Guanine + 2-Deoxy-D-ribose 1-phosphate (R01969, EC 2.4.2.1). Catalysed by purine-nucleoside phosphorylase: XNR_4012.
- dGTP => Deoxyguanosine. dGTP + H2O <=> Deoxyguanosine + Triphosphate (R01856, EC 3.1.5.1). Catalysed by dGTPase: XNR_4483.
- GTP => Guanosine 3'-diphosphate 5'-triphosphate. ATP + GTP <=> AMP + Guanosine 3'-diphosphate 5'-triphosphate (R00429, EC 2.7.6.5). Catalysed by GTP diphosphokinase / guanosine-3',5'-bis(diphosphate) 3'-diphosphatase: XNR_5340, XNR_1071.
- Guanosine 3'-diphosphate 5'-triphosphate <=> Guanosine 3',5'-bis(diphosphate). Guanosine 3'-diphosphate 5'-triphosphate + H2O <=> Guanosine 3',5'-bis(diphosphate) + Orthophosphate (R03409, EC 3.6.1.11, 3.6.1.40). Catalysed by exopolyphosphatase / guanosine-5'-triphosphate,3'-diphosphate pyrophosphatase: XNR_2002, XNR_3500.
- Guanosine 3',5'-bis(diphosphate) <=> GDP. Guanosine 3',5'-bis(diphosphate) + H2O <=> GDP + Diphosphate (R00336, EC 3.1.7.2). Catalysed by GTP diphosphokinase / guanosine-3',5'-bis(diphosphate) 3'-diphosphatase: XNR_5340, XNR_1071.
- GTP => 3',5'-Cyclic GMP. GTP <=> 3',5'-Cyclic GMP + Diphosphate (R00434, EC 4.6.1.1). Catalysed by adenylate cyclase: XNR_2598, XNR_4026; adenylate cyclase, class 2: XNR_2599.
- IDP <=> ITP. ATP + IDP <=> ADP + ITP (R00722, EC 2.7.4.6). Catalysed by nucleoside-diphosphate kinase: XNR_4333.
- ITP => IMP. ITP + H2O <=> IMP + Diphosphate (R00720, EC 3.6.1.66). Catalysed by XTP/dITP diphosphohydrolase: XNR_1777.
- alpha-D-Ribose 1-phosphate <=> D-Ribose 5-phosphate (R01057, EC 5.4.2.2). Catalysed by phosphoglucomutase: XNR_5582.
- XTP => Xanthosine 5'-phosphate. XTP + H2O <=> Xanthosine 5'-phosphate + Diphosphate (R02720, EC 3.6.1.66). Catalysed by XTP/dITP diphosphohydrolase: XNR_1777.
- dIDP <=> dITP. ATP + dIDP <=> ADP + dITP (R03530, EC 2.7.4.6). Catalysed by nucleoside-diphosphate kinase: XNR_4333.
- dITP => 2'-Deoxyinosine 5'-phosphate. dITP + H2O <=> 2'-Deoxyinosine 5'-phosphate + Diphosphate (R03531, EC 3.6.1.66). Catalysed by XTP/dITP diphosphohydrolase: XNR_1777.
- 2',3'-Cyclic AMP => 3'-AMP. 2',3'-Cyclic AMP + H2O <=> 3'-AMP (R03537, EC 3.1.4.16). Catalysed by 2',3'-cyclic-nucleotide 2'-phosphodiesterase / 3'-nucleotidase: XNR_4866.
- 3'-AMP => Adenosine. 3'-AMP + H2O <=> Adenosine + Orthophosphate (R01562, EC 3.1.3.6). Catalysed by 2',3'-cyclic-nucleotide 2'-phosphodiesterase / 3'-nucleotidase: XNR_4866.
- 2',3'-Cyclic GMP => Guanosine 3'-phosphate. 2',3'-Cyclic GMP + H2O <=> Guanosine 3'-phosphate (R05135, EC 3.1.4.16). Catalysed by 2',3'-cyclic-nucleotide 2'-phosphodiesterase / 3'-nucleotidase: XNR_4866.
- Guanosine 3'-phosphate => Guanosine. Guanosine 3'-phosphate + H2O <=> Guanosine + Orthophosphate (R02148, EC 3.1.3.6). Catalysed by 2',3'-cyclic-nucleotide 2'-phosphodiesterase / 3'-nucleotidase: XNR_4866.
- Sulfate => Adenylyl sulfate. ATP + Sulfate <=> Diphosphate + Adenylyl sulfate (R00529, EC 2.7.7.4). Catalysed by sulfate adenylyltransferase subunit 1: XNR_0715; sulfate adenylyltransferase subunit 2: XNR_0714.
- Adenylyl sulfate => 3'-Phosphoadenylyl sulfate. ATP + Adenylyl sulfate <=> ADP + 3'-Phosphoadenylyl sulfate (R00509, EC 2.7.1.25). Catalysed by adenylylsulfate kinase: XNR_0713.
- Adenylyl sulfate => P1,P4-Bis(5'-adenosyl)tetraphosphate. Adenylyl sulfate + ATP <=> Sulfate + P1,P4-Bis(5'-adenosyl)tetraphosphate (R01618, EC 2.7.7.53). Catalysed by ATP adenylyltransferase: XNR_5324.

## Modules complete in this genome
- De novo purine biosynthesis, PRPP + glutamine => IMP (M00048)
- Adenine ribonucleotide biosynthesis, IMP => ADP,ATP (M00049)
- Guanine ribonucleotide biosynthesis, IMP => GDP,GTP (M00050)
- Deoxyribonucleotide biosynthesis, ADP/GDP/CDP/UDP => dATP/dGTP/dCTP/dUTP (M00053)
- PRPP biosynthesis, ribose-5P => PRPP (M00005)
- Purine degradation, xanthine => urea (M00546)
- Guanine ribonucleotide degradation, GMP => Urate (M00959)
- Adenine ribonucleotide degradation, AMP => Urate (M00958)
